cokagem C.okamuranus carotenoid curated: L-isoleucine biosynthesis III
Organism: Cladosiphon okamuranus
3 reactions and 7 genes.

- H+ + (S)-2-aceto-2-hydroxybutanoate + NADPH → (R)-2,3-dihydroxy-3-methylpentanoate + NADP+ in the cytosol. ketol-acid reductoisomerase, encoded by g11232.t1.
- (R)-2,3-dihydroxy-3-methylpentanoate → (S)-3-methyl-2-oxopentanoate + H2O in the cytosol. 2,3-Dihydroxy-3-methylvalerate dehydratase, encoded by g11418.t1.
- 2-oxoglutarate + L-isoleucine ⇌ (S)-3-methyl-2-oxopentanoate + L-glutamate in the cytosol. isoleucine transaminase, encoded by (g16912.t1) or (g6892.t1) or (g12729.t1) or (g6863.t1) or (g6455.t1).

Genes: g11232.t1, g16912.t1, g6892.t1, g12729.t1, g6863.t1, g6455.t1, g11418.t1